AFF4: predicted functional interactions
Reactome functional interaction network. Organism: Homo sapiens.

AFF4 has a predicted functional interaction (classifier score) with AFF1 (0.96), ELL2 (0.92), KMT2A (0.88), MED19 (0.92), MED26 (0.93).